TRNA-queuosine biosynthesis in Heliophilum fasciatum

Class: tRNA modification. Proteins placed by automatic annotation (unreviewed entries).

Member: tRNA-guanosine(34) preQ1 transglycosylase (EC 2.4.2.29). Genes: tgt (EDD73_11015, A0A4V2SX04)
  7-aminomethyl-7-carbaguanine + guanosine(34) in tRNA = 7-aminomethyl-7-carbaguanosine(34) in tRNA + guanine [RHEA:24104]
Member: S-adenosylmethionine:tRNA ribosyltransferase-isomerase (EC 2.4.99.17). Genes: queA (EDD73_11014, A0A4R2RYY2)
  7-aminomethyl-7-carbaguanosine(34) in tRNA + S-adenosyl-L-methionine = epoxyqueuosine(34) in tRNA + adenine + L-methionine + 2 H(+) [RHEA:32155]
Member: epoxyqueuosine reductase (EC 1.17.99.6). Genes: queH (EDD73_11010, A0A4R2RWG6)
  epoxyqueuosine(34) in tRNA + AH2 = queuosine(34) in tRNA + A + H2O [RHEA:32159]
